M0R3K8
Organism: Rattus norvegicus (translated from human by orthology)
Evidence: text mining, prediction, high-throughput screens or automatic expansion of pathway diagrams; not curated as such by hand
Identifier: M0R3K8

Text-mined or predicted regulation:
- Nr2c2 induces transcription of M0R3K8 [ExTRI; PMID 23229544]
- Transcription factors without a cited paper, each regulates transcription of M0R3K8: A0A8I5ZMQ8, Egr1, Fos, Foxa1, Hnf4a, Tfap2c [PAZAR, DoRothEA confidence D]; A6JL80, Creb3l1 [ReMap, DoRothEA confidence D]